A KEGG organism pathway
Organism: Vibrio campbellii ATCC BAA-1116 (Prokaryotes > Bacteria > other Gammaproteobacteria > Vibrio)
Derived from the reference map by orthology, which does not show that the pathway is active here.

[Reactions]
* Digalactosylceramide => Galactosylceramide. Digalactosylceramide + H2O <=> Galactosylceramide + D-Galactose (R04019, EC 3.2.1.22). Catalysed by alpha-galactosidase: VIBHAR_01858.
* Gangliotriaosylceramide-II3 sulfate => Lactosylceramide sulfate. Gangliotriaosylceramide-II3 sulfate + H2O <=> Lactosylceramide sulfate + N-Acetyl-D-galactosamine (R12963, EC 3.2.1.52). Catalysed by hexosaminidase: VIBHAR_01265, VIBHAR_03430, VIBHAR_06345.
* Globoside => alpha-D-Galactosyl-(1->4)-beta-D-galactosyl-(1->4)-beta-D-glucosyl-(1<->1)-ceramide. alpha-D-Galactosyl-(1->4)-beta-D-galactosyl-(1->4)-beta-D-glucosyl-(1<->1)-ceramide + N-Acetyl-D-galactosamine <=> Globoside + H2O (R04184, EC 3.2.1.52). Catalysed by hexosaminidase: VIBHAR_01265, VIBHAR_03430, VIBHAR_06345.
* alpha-D-Galactosyl-(1->4)-beta-D-galactosyl-(1->4)-beta-D-glucosyl-(1<->1)-ceramide => Lactosylceramide. alpha-D-Galactosyl-(1->4)-beta-D-galactosyl-(1->4)-beta-D-glucosyl-(1<->1)-ceramide + H2O <=> D-Galactose + Lactosylceramide (R03618, EC 3.2.1.22). Catalysed by alpha-galactosidase: VIBHAR_01858.
* N-Acetyl-D-galactosaminyl-(N-acetylneuraminyl)-D-galactosyl-D-glucosylceramide => GM3. N-Acetyl-D-galactosaminyl-(N-acetylneuraminyl)-D-galactosyl-D-glucosylceramide + H2O <=> GM3 + N-Acetyl-D-galactosamine (R04586, EC 3.2.1.52). Catalysed by hexosaminidase: VIBHAR_01265, VIBHAR_03430, VIBHAR_06345.
* GA2 => Lactosylceramide. GA2 + H2O <=> Lactosylceramide + N-Acetyl-D-galactosamine (R03492, EC 3.2.1.52). Catalysed by hexosaminidase: VIBHAR_01265, VIBHAR_03430, VIBHAR_06345.

The pathway described above: Sphingolipid metabolism - Vibrio campbellii ATCC BAA-1116
KEGG pathway vha00600
Class: Metabolism > Lipid metabolism
